Peptidoglycan recycling in Xylella fastidiosa M23

Class: Cell wall biogenesis. Proteins placed by automatic annotation (unreviewed entries).

Member: anhydro-N-acetylmuramic acid kinase (EC 2.7.1.170). Genes: anmK (XfasM23_0123, B2I6N8)
  1,6-anhydro-N-acetyl-beta-muramate + ATP + H2O = N-acetyl-D-muramate 6-phosphate + ADP + H(+) [RHEA:24952]
Member: UDP-N-acetylmuramate L-alanyl-gamma-D-glutamyl-meso-2,6-diaminoheptanedioate ligase (EC 6.3.2.45). Genes: mpl (XfasM23_0211, B2I758)
  UDP-N-acetyl-alpha-D-muramate + L-alanyl-gamma-D-glutamyl-meso-2,6-diaminopimelate + ATP = UDP-N-acetyl-alpha-D-muramoyl-L-alanyl-gamma-D-glutamyl-meso-2,6-diaminopimelate + ADP + phosphate + H(+) [RHEA:29563]
